Organism: Agromyces atrinae. Proteins placed by automatic annotation (unreviewed entries).

Other members. Genes: ESP50_07595 (A0A4Q2M4Y2), mvk (ESP50_07585, A0A4V1R2E9)

Pathway: isopentenyl diphosphate biosynthesis via mevalonate pathway (isoprenoid biosynthesis) in Agromyces atrinae.
